# DNA damage response > nucleotide excision repair (NER) > multi-functional TFIIh complex > core module

Organism: Musa acuminata
Source: MapMan bin assignment (PLAZA 5.0)

DNA damage response > nucleotide excision repair (NER) > multi-functional TFIIh complex > core module > subunit XPD (1):
Ma11_g15530

DNA damage response > nucleotide excision repair (NER) > multi-functional TFIIh complex > core module > subunit SSL1 (1):
Ma04_g23250

DNA damage response > nucleotide excision repair (NER) > multi-functional TFIIh complex > core module > subunit SSL2/XPB (1):
Ma09_g20910

DNA damage response > nucleotide excision repair (NER) > multi-functional TFIIh complex > core module > subunit TFB1 (1):
Ma01_g18950

DNA damage response > nucleotide excision repair (NER) > multi-functional TFIIh complex > core module > subunit TFB2 (1):
Ma03_g28330

DNA damage response > nucleotide excision repair (NER) > multi-functional TFIIh complex > core module > subunit TFB4 (1):
Ma07_g11620

DNA damage response > nucleotide excision repair (NER) > multi-functional TFIIh complex > core module > subunit TFB5 (1):
Ma01_g09980

Identifier: 14.6.3.2
Parent bin: DNA damage response > nucleotide excision repair (NER) > multi-functional TFIIh complex
Child terms with annotated genes: DNA damage response > nucleotide excision repair (NER) > multi-functional TFIIh complex > core module > subunit XPD (1); DNA damage response > nucleotide excision repair (NER) > multi-functional TFIIh complex > core module > subunit SSL1 (1); DNA damage response > nucleotide excision repair (NER) > multi-functional TFIIh complex > core module > subunit SSL2/XPB (1); DNA damage response > nucleotide excision repair (NER) > multi-functional TFIIh complex > core module > subunit TFB1 (1); DNA damage response > nucleotide excision repair (NER) > multi-functional TFIIh complex > core module > subunit TFB2 (1); DNA damage response > nucleotide excision repair (NER) > multi-functional TFIIh complex > core module > subunit TFB4 (1); DNA damage response > nucleotide excision repair (NER) > multi-functional TFIIh complex > core module > subunit TFB5 (1)
